Glutathione metabolism in Legionella quinlivanii

Class: Sulfur metabolism. Proteins placed by automatic annotation (unreviewed entries).

Member: glutathione gamma-glutamate hydrolase (EC 3.4.19.13); gamma-glutamyltransferase (EC 2.3.2.2). Genes: Lqui_1126 (A0A0W0Y634)
  glutathione + H2O = L-cysteinylglycine + L-glutamate [RHEA:28807]
  an N-terminal (5-L-glutamyl)-[peptide] + an alpha-amino acid = 5-L-glutamyl amino acid + an N-terminal L-alpha-aminoacyl-[peptide] [RHEA:23904]
  an S-substituted glutathione + H2O = an S-substituted L-cysteinylglycine + L-glutamate [RHEA:59468]
